Coenzyme metabolism > chlorophyll metabolism > chlorophyll biosynthesis > magnesium-chelatase complex > component CHLH
Salvia bowleyana, MapMan bin assignment (PLAZA 5.0)

Identifier: 7.13.1.1.2
Parent bin: Coenzyme metabolism > chlorophyll metabolism > chlorophyll biosynthesis > magnesium-chelatase complex

Genes assigned to this bin (1):
- SalBow6G2907
